Phosphatidylinositol signaling system - Citrus x clementina (clementine)
KEGG pathway cic04070
Organism: Citrus x clementina (clementine) (Eukaryotes > Plants > Eudicots > Rue family)
Projected from a reference pathway through KEGG orthologs, so not all of it need apply to this organism.
Class: Environmental Information Processing > Signal transduction

## Reactions
- 1D-myo-Inositol 3-phosphate => myo-Inositol. 1D-myo-Inositol 3-phosphate + H2O <=> myo-Inositol + Orthophosphate (R01187, EC 3.1.3.25). Catalysed by myo-inositol-1(or 4)-monophosphatase: CICLE_v10015670mg; inositol-phosphate phosphatase / L-galactose 1-phosphate phosphatase: CICLE_v10017102mg; inositol-phosphate phosphatase / L-galactose 1-phosphate phosphatase / histidinol-phosphatase: CICLE_v10028779mg.
- 1-Phosphatidyl-D-myo-inositol => 1,2-Diacyl-sn-glycerol + Inositol 1-phosphate. 1-Phosphatidyl-D-myo-inositol + H2O <=> Inositol 1-phosphate + 1,2-Diacyl-sn-glycerol (R03332, EC 3.1.4.11). Catalysed by phosphatidylinositol phospholipase C, delta: CICLE_v10031019mg, CICLE_v10031029mg, CICLE_v10028080mg, CICLE_v10028054mg, CICLE_v10028087mg, CICLE_v10030935mg.
- Inositol 1-phosphate => myo-Inositol. Inositol 1-phosphate + H2O <=> myo-Inositol + Orthophosphate (R01185, EC 3.1.3.25). Catalysed by myo-inositol-1(or 4)-monophosphatase: CICLE_v10015670mg; inositol-phosphate phosphatase / L-galactose 1-phosphate phosphatase: CICLE_v10017102mg; inositol-phosphate phosphatase / L-galactose 1-phosphate phosphatase / histidinol-phosphatase: CICLE_v10028779mg.
- 1,2-Diacyl-sn-glycerol => Phosphatidate. ATP + 1,2-Diacyl-sn-glycerol <=> ADP + Phosphatidate (R02240, EC 2.7.1.107). Catalysed by diacylglycerol kinase (ATP): CICLE_v10015037mg, CICLE_v10008147mg, CICLE_v10007969mg, CICLE_v10019025mg, CICLE_v10000447mg.
- Phosphatidate => CDP-diacylglycerol. CTP + Phosphatidate <=> Diphosphate + CDP-diacylglycerol (R01799, EC 2.7.7.41). Catalysed by phosphatidate cytidylyltransferase: CICLE_v10015379mg, CICLE_v10020384mg.
- 1-Phosphatidyl-D-myo-inositol => 1-Phosphatidyl-1D-myo-inositol 4-phosphate. ATP + 1-Phosphatidyl-D-myo-inositol <=> ADP + 1-Phosphatidyl-1D-myo-inositol 4-phosphate (R03361, EC 2.7.1.67). Catalysed by phosphatidylinositol 4-kinase A: CICLE_v10027664mg; phosphatidylinositol 4-kinase B: CICLE_v10000085mg.
- 1-Phosphatidyl-1D-myo-inositol 4-phosphate => 1-Phosphatidyl-D-myo-inositol 4,5-bisphosphate. ATP + 1-Phosphatidyl-1D-myo-inositol 4-phosphate <=> ADP + 1-Phosphatidyl-D-myo-inositol 4,5-bisphosphate (R03469, EC 2.7.1.68). Catalysed by 1-phosphatidylinositol-4-phosphate 5-kinase: CICLE_v10000342mg, CICLE_v10011083mg, CICLE_v10006414mg, CICLE_v100034752m, CICLE_v10025152mg, CICLE_v10000334mg.
- 1-Phosphatidyl-D-myo-inositol 4,5-bisphosphate => D-myo-Inositol 1,4,5-trisphosphate + 1,2-Diacyl-sn-glycerol. 1-Phosphatidyl-D-myo-inositol 4,5-bisphosphate + H2O <=> D-myo-Inositol 1,4,5-trisphosphate + 1,2-Diacyl-sn-glycerol (R03435, EC 3.1.4.11). Catalysed by phosphatidylinositol phospholipase C, delta: CICLE_v10031019mg, CICLE_v10031029mg, CICLE_v10028080mg, CICLE_v10028054mg, CICLE_v10028087mg, CICLE_v10030935mg.
- myo-Inositol 4-phosphate => myo-Inositol. myo-Inositol 4-phosphate + H2O <=> myo-Inositol + Orthophosphate (R01186, EC 3.1.3.25). Catalysed by myo-inositol-1(or 4)-monophosphatase: CICLE_v10015670mg; inositol-phosphate phosphatase / L-galactose 1-phosphate phosphatase: CICLE_v10017102mg; inositol-phosphate phosphatase / L-galactose 1-phosphate phosphatase / histidinol-phosphatase: CICLE_v10028779mg.
- 1D-myo-Inositol 1,3,4-trisphosphate => 1D-myo-Inositol 1,3,4,6-tetrakisphosphate. ATP + 1D-myo-Inositol 1,3,4-trisphosphate <=> ADP + 1D-myo-Inositol 1,3,4,6-tetrakisphosphate (R03429, EC 2.7.1.159). Catalysed by inositol-1,3,4-trisphosphate 5/6-kinase / inositol-tetrakisphosphate 1-kinase: CICLE_v10001756mg, CICLE_v10021128mg, CICLE_v10024487mg, CICLE_v10024568mg, CICLE_v100287892m.
- 1D-myo-Inositol 1,3,4,6-tetrakisphosphate => 1D-myo-Inositol 1,3,4,5,6-pentakisphosphate. ATP + 1D-myo-Inositol 1,3,4,6-tetrakisphosphate <=> ADP + 1D-myo-Inositol 1,3,4,5,6-pentakisphosphate (R03478, EC 2.7.1.140). Catalysed by inositol-polyphosphate multikinase: CICLE_v10032104mg.
- 1D-myo-Inositol 1,3,4,5,6-pentakisphosphate => Phytic acid. Phytic acid + ADP <=> 1D-myo-Inositol 1,3,4,5,6-pentakisphosphate + ATP (R05202, EC 2.7.1.158). Catalysed by inositol-pentakisphosphate 2-kinase: CICLE_v10001170mg.
- Phytic acid => 1-Diphosinositol pentakisphosphate. ATP + Phytic acid <=> ADP + 1-Diphosinositol pentakisphosphate (R05799, EC 2.7.4.24). Catalysed by inositol-hexakisphosphate/diphosphoinositol-pentakisphosphate 1-kinase: CICLE_v100109631m.
- 5-PP-InsP5 => 1D-myo-Inositol 1,5-bis(diphosphate) 2,3,4,6-tetrakisphosphate. ATP + 5-PP-InsP5 <=> ADP + 1D-myo-Inositol 1,5-bis(diphosphate) 2,3,4,6-tetrakisphosphate (R08964, EC 2.7.4.24). Catalysed by inositol-hexakisphosphate/diphosphoinositol-pentakisphosphate 1-kinase: CICLE_v100109631m.
- 1D-myo-Inositol 1,3,4,5-tetrakisphosphate => 1D-myo-Inositol 1,3,4,5,6-pentakisphosphate. ATP + 1D-myo-Inositol 1,3,4,5-tetrakisphosphate <=> ADP + 1D-myo-Inositol 1,3,4,5,6-pentakisphosphate (R10953, EC 2.7.1.151). Catalysed by inositol-polyphosphate multikinase: CICLE_v10032104mg.
- D-myo-Inositol 1,4,5-trisphosphate => 1D-myo-Inositol 1,4,5,6-tetrakisphosphate. ATP + D-myo-Inositol 1,4,5-trisphosphate <=> ADP + 1D-myo-Inositol 1,4,5,6-tetrakisphosphate (R05800, EC 2.7.1.151). Catalysed by inositol-polyphosphate multikinase: CICLE_v10032104mg.
- 1D-myo-Inositol 1,4,5,6-tetrakisphosphate => 1D-myo-Inositol 1,3,4,5,6-pentakisphosphate. ATP + 1D-myo-Inositol 1,4,5,6-tetrakisphosphate <=> ADP + 1D-myo-Inositol 1,3,4,5,6-pentakisphosphate (R05801, EC 2.7.1.151). Catalysed by inositol-polyphosphate multikinase: CICLE_v10032104mg.
- 1-Phosphatidyl-1D-myo-inositol 3-phosphate => 1-Phosphatidyl-D-myo-inositol. 1-Phosphatidyl-1D-myo-inositol 3-phosphate + H2O <=> 1-Phosphatidyl-D-myo-inositol + Orthophosphate (R03363, EC 3.1.3.67). Catalysed by phosphatidylinositol-3,4,5-trisphosphate 3-phosphatase and dual-specificity protein phosphatase PTEN: CICLE_v10028040mg, CICLE_v10011769mg, CICLE_v10025539mg.
- 1-Phosphatidyl-D-myo-inositol => 1-Phosphatidyl-1D-myo-inositol 3-phosphate. ATP + 1-Phosphatidyl-D-myo-inositol <=> ADP + 1-Phosphatidyl-1D-myo-inositol 3-phosphate (R03362, EC 2.7.1.137). Catalysed by phosphatidylinositol 3-kinase: CICLE_v10030717mg.
- 1-Phosphatidyl-1D-myo-inositol 3-phosphate => 1-Phosphatidyl-1D-myo-inositol 3,5-bisphosphate. ATP + 1-Phosphatidyl-1D-myo-inositol 3-phosphate <=> ADP + 1-Phosphatidyl-1D-myo-inositol 3,5-bisphosphate (R05802, EC 2.7.1.150). Catalysed by 1-phosphatidylinositol-3-phosphate 5-kinase: CICLE_v10027324mg, CICLE_v100140271m, CICLE_v10010149mg, CICLE_v10000021mg.
- 1-Phosphatidyl-1D-myo-inositol 3,5-bisphosphate => 1-Phosphatidyl-1D-myo-inositol 5-phosphate. 1-Phosphatidyl-1D-myo-inositol 3,5-bisphosphate + H2O <=> 1-Phosphatidyl-1D-myo-inositol 5-phosphate + Orthophosphate (R10928, EC 3.1.3.95). Catalysed by myotubularin-related protein 1/2: CICLE_v100317281m.
- Phosphatidylinositol-3,4,5-trisphosphate => 1-Phosphatidyl-D-myo-inositol 4,5-bisphosphate. Phosphatidylinositol-3,4,5-trisphosphate + H2O <=> 1-Phosphatidyl-D-myo-inositol 4,5-bisphosphate + Orthophosphate (R04513, EC 3.1.3.67). Catalysed by phosphatidylinositol-3,4,5-trisphosphate 3-phosphatase and dual-specificity protein phosphatase PTEN: CICLE_v10028040mg, CICLE_v10011769mg, CICLE_v10025539mg.
- 1-Phosphatidyl-1D-myo-inositol 4-phosphate => 1,2-Diacyl-sn-glycerol + 1D-myo-Inositol 1,4-bisphosphate. 1-Phosphatidyl-1D-myo-inositol 4-phosphate + H2O <=> 1D-myo-Inositol 1,4-bisphosphate + 1,2-Diacyl-sn-glycerol (R10952, EC 3.1.4.11). Catalysed by phosphatidylinositol phospholipase C, delta: CICLE_v10031019mg, CICLE_v10031029mg, CICLE_v10028080mg, CICLE_v10028054mg, CICLE_v10028087mg, CICLE_v10030935mg.
- 1-Phosphatidyl-1D-myo-inositol 4-phosphate => 1-Phosphatidyl-D-myo-inositol. 1-Phosphatidyl-1D-myo-inositol 4-phosphate + H2O <=> 1-Phosphatidyl-D-myo-inositol + Orthophosphate (R11680, EC 3.1.3.-). Catalysed by phosphatidylinositol 4-phosphatase: CICLE_v10025215mg, CICLE_v10011419mg.
- 1-Phosphatidyl-D-myo-inositol => 1-Phosphatidyl-1D-myo-inositol 5-phosphate. ATP + 1-Phosphatidyl-D-myo-inositol <=> ADP + 1-Phosphatidyl-1D-myo-inositol 5-phosphate (R10951, EC 2.7.1.150). Catalysed by 1-phosphatidylinositol-3-phosphate 5-kinase: CICLE_v10027324mg, CICLE_v100140271m, CICLE_v10010149mg, CICLE_v10000021mg.

## Other genes on the map
- CICLE_v10022698mg: hypothetical protein [K02183]
- CICLE_v10024475mg: hypothetical protein [K02183]
- CICLE_v10012752mg: hypothetical protein [K02183]
- CICLE_v10016866mg: hypothetical protein [K02183]
- CICLE_v10013029mg: hypothetical protein [K02183]
- CICLE_v10013030mg: hypothetical protein [K02183]
- CICLE_v10006076mg: hypothetical protein [K02183]
